Lycopene catabolism

Organism: Vigna radiata
Source: Plant Reactome R-VRA-9609352; GO: lycopene catabolic process (GO:1901176)

Inferred computationally, by protein orthology, from the curated rice pathway; names of forms and residue numbers follow that pathway's proteins.

Part of: Secondary metabolism

Steps (the source gives no order):

1. 4,8,13-trimethylhexadeca-heptaenedial biosynthesis from lycopene
Inputs: trans-lycopene + O2
Outputs: pseudoionone + 4,8,13-trimethylhexadeca-heptaenedial
Takes place in: plastid stroma
Where:
  trans-lycopene = lycopene

2. 4,9,13-trimethyltetradeca-2,4,6,8,10,12-hexaene-1,14-dial biosynthesis from lycopene
Inputs: trans-lycopene + O2
Outputs: pseudoionone + 4,9,13-trimethyltetradeca-2,4,6,8,10,12-hexaene-1,14-dial
Takes place in: plastid stroma

3. 4,9-dimethyldodeca-2,4,6,8,10-pentaene-1,12-dial biosynthesis from lycopene
Inputs: trans-lycopene + O2
Outputs: pseudoionone + 4,9-dimethyldodeca-2,4,6,8,10-pentaene-1,12-dial
Takes place in: plastid stroma
Catalysed by: LOC106756354 [cytosol], carotenoid dioxygenase activity
Where:
  4,9-dimethyldodeca-2,4,6,8,10-pentaene-1,12-dial = 4,9-dimethyldodeca-2,4,6,8,10-pentaenedial

Members (1): LOC106756354